Lipid metabolism > fatty acid biosynthesis > fatty acid desaturation > trans-delta-3-hexadecenoic acid phosphatidylglycerol desaturase (FAD4)
Brassica oleracea, MapMan bin assignment (PLAZA 5.0)

Identifier: 5.1.7.4
Parent bin: Lipid metabolism > fatty acid biosynthesis > fatty acid desaturation

Genes assigned to this bin (5):
BolC1t02250H, BolC7t46007H, BolC8t48689H, BolC8t48691H, BolC8t48692H
